Histidine biosynthesis in Pradoshia D12

Genome GCF_008935075.1 (Bacilli); 11 of 11 orthologous groups present.

- PrsA, Phosphoribosylpyrophosphate synthetase (COG0462; EC 2.7.6.1): F7984_RS00270 (WP_066103164.1, 317 aa)
  D-ribose 5-phosphate + ATP = 5-phospho-alpha-D-ribose 1-diphosphate + AMP + H(+)
- HisG, ATP phosphoribosyltransferase (COG0040; EC 2.4.2.17): F7984_RS17115 (WP_139892206.1, 211 aa)
  1-(5-phospho-beta-D-ribosyl)-ATP + diphosphate = 5-phospho-alpha-D-ribose 1-diphosphate + ATP
- HisI2, Phosphoribosyl-ATP pyrophosphohydrolase (COG0140; EC 3.6.1.31): F7984_RS17085 (WP_140461776.1, 223 aa)
  1-(5-phospho-beta-D-ribosyl)-ATP + H2O = 1-(5-phospho-beta-D-ribosyl)-5'-AMP + diphosphate + H(+)
- HisI1, Phosphoribosyl-AMP cyclohydrolase (COG0139; EC 3.5.4.19): F7984_RS17085 (WP_140461776.1, 223 aa)
  1-(5-phospho-beta-D-ribosyl)-5'-AMP + H2O = 1-(5-phospho-beta-D-ribosyl)-5-[(5-phospho-beta-D-ribosylamino)methylideneamino]imidazole-4-carboxamide
- HisA, Phosphoribosylformimino-5-aminoimidazole carboxamide ribonucleotide (ProFAR) isomerase (COG0106; EC 5.3.1.16): F7984_RS17095 (WP_066106172.1, 248 aa)
  1-(5-phospho-beta-D-ribosyl)-5-[(5-phospho-beta-D-ribosylamino)methylideneamino]imidazole-4-carboxamide = 5-[(5-phospho-1-deoxy-D-ribulos-1-ylimino)methylamino]-1-(5-phospho-beta-D-ribosyl)imidazole-4-carboxamide
- HisF, Imidazole glycerol-phosphate, synthase subunit (COG0107; EC 4.3.2.10): F7984_RS17090 (WP_139892209.1, 252 aa)
  5-[(5-phospho-1-deoxy-D-ribulos-1-ylimino)methylamino]-1-(5-phospho-beta-D-ribosyl)imidazole-4-carboxamide + L-glutamine = D-erythro-1-(imidazol-4-yl)glycerol 3-phosphate + 5-amino-1-(5-phospho-beta-D-ribosyl)imidazole-4-carboxamide + L-glutamate + H(+)
- HisH, Imidazole glycerol-phosphate synthase, glutamine amidotransferase subunit (COG0118; EC 4.3.2.10): F7984_RS17100 (WP_066106169.1, 212 aa)
  5-[(5-phospho-1-deoxy-D-ribulos-1-ylimino)methylamino]-1-(5-phospho-beta-D-ribosyl)imidazole-4-carboxamide + L-glutamine = D-erythro-1-(imidazol-4-yl)glycerol 3-phosphate + 5-amino-1-(5-phospho-beta-D-ribosyl)imidazole-4-carboxamide + L-glutamate + H(+)
- HisB2, Imidazole glycerol-phosphate dehydratase (COG0131; EC 4.2.1.19): F7984_RS17105 (WP_140461777.1, 195 aa)
  D-erythro-1-(imidazol-4-yl)glycerol 3-phosphate = 3-(imidazol-4-yl)-2-oxopropyl phosphate + H2O
- HisB1/GmhB, Histidinol phosphatase, HAD superfamily (COG0241; EC 3.1.3.15): F7984_RS03740 (WP_066102425.1, 194 aa)
  L-histidinol phosphate + H2O = L-histidinol + phosphate
- HIS2, Histidinol phosphatase, PHP family (COG1387; EC 3.1.3.15): F7984_RS14930 (WP_140462242.1, 571 aa), F7984_RS15345 (WP_139892792.1, 270 aa)
  L-histidinol phosphate + H2O = L-histidinol + phosphate
- HisD, Histidinol dehydrogenase (COG0141; EC 1.1.1.23): F7984_RS17110 (WP_140461778.1, 427 aa)
  L-histidinol + 2 NAD(+) + H2O = L-histidine + 2 NADH + 3 H(+)
